One subsystem of Gut microbiome atlas model msp_0124, a genome-scale metabolic model of Candidatus Cibiobacter qucibialis (metagenomic species pangenome msp_0124): 21 reactions.
The model file names no subsystems; reactions are grouped by the subsystem or pathway that their identifiers have in BiGG, VMH, KEGG or MetaCyc, so a group may be only a fragment of its pathway.

- H2O + CELB -> 2 beta-D-Glucose in the cytosol. beta-D-Glucoside glucohydrolase (EC 3.2.1.21), no gene assigned.
- H2O + CELB -> 2 D-Glucose in the cytosol. 1,4-beta-D-Glucan glucohydrolase (EC 3.2.1.74, 3.2.1.21), no gene assigned.
- Phosphate + H+ + TRHL <-> D-Glucose + beta-D-Glucose 1-phosphate in the cytosol. alpha,alpha-Trehalose:orthophosphate beta-D-glucosyltransferase (EC 2.4.1.64), no gene assigned.
- Maltose + Amylotriose <-> D-Glucose + Maltotetraose in the cytosol. Amylomaltase (maltotriose) (EC 2.4.1.25), no gene assigned.
- Maltose + Maltotetraose <-> D-Glucose + Maltopentaose in the cytosol. Amylomaltase (maltotetraose) (EC 2.4.1.25), no gene assigned.
- Maltose + Maltopentaose <-> D-Glucose + Maltohexaose in the cytosol. Amylomaltase (maltopentaose) (EC 2.4.1.25), no gene assigned.
- beta-D-Glucose 1-phosphate <-> beta-D-Glucose 6-phosphate in the cytosol. beta-D-Glucose 1-phosphate 1,6-phosphomutase (EC 5.4.2.6), no gene assigned.
- Phosphate + H+ + Sucrose <-> D-Fructose + Glucose-1-phosphate in the cytosol. Sucrose:orthophosphate alpha-D-glucosyltransferase (EC 2.4.1.7), no gene assigned.
- ATP + Glucose-1-phosphate <-> PPi + ADPglucose in the cytosol. ATP:alpha-D-glucose-1-phosphate adenyltransferase (EC 2.7.7.27), no gene assigned.
- CTP + Glucose-1-phosphate <-> PPi + CDP-glucose in the cytosol. CTP:D-glucose-1-phosphate cytidylyltransferase (EC 2.7.7.33), no gene assigned.
- Phosphate + H+ + Starch <-> Glucose-1-phosphate + Amylose in the cytosol. 1,4-alpha-D-Glucan:orthophosphate alpha-D-glucosyltransferase (EC 2.4.1.1), no gene assigned.
- H+ + Sucrose + Protein N-pros-phosphohistidine -> 6-Phosphosucrose + Protein histidine in the cytosol. Protein-N(pai)-phosphohistidine:sugar N(pai)-phosphotransferase (EC 2.7.1.69), no gene assigned.
- H2O + 6-Phosphosucrose -> D-glucose-6-phosphate + D-Fructose in the cytosol. Sucrose 6-phosphate fructohydrolase (EC 3.2.1.26), no gene assigned.
- H2O + Cyclomaltodextrin -> Maltodextrin in the cytosol. Cyclomaltodextrin dextrin-hydrolase (decyclizing) (EC 3.2.1.54), no gene assigned.
- H2O + D-Glucoside -> D-Glucose + ROH in the cytosol. D-Glucoside glucohydrolase (EC 3.2.1.21), no gene assigned.
- Starch -> 4 D-Glucose + Maltose in the cytosol. 1,4-alpha-D-Glucan maltohydrolase (EC 3.2.1.2), no gene assigned.
- H2O + Maltose -> 2 D-Glucose in the cytosol. alpha-D-Glucoside glucohydrolase (EC 3.2.1.20), no gene assigned.
- Maltose <-> TRHL in the cytosol. Maltose alpha-D-glucosylmutase (EC 5.4.99.16), no gene assigned.
- H2O + TRHL -> 2 D-Glucose in the cytosol. alpha,alpha-Trehalose glucohydrolase (EC 3.2.1.28), no gene assigned.
- H+ + TRHL + Protein N-pros-phosphohistidine -> Trehalose 6-phosphate + Protein histidine in the cytosol. rxn11965 (EC 2.7.1.69), no gene assigned.
- H+ + Maltose + Protein N-pros-phosphohistidine -> maltose-6-phosphate + Protein histidine in the cytosol. Protein-N(pai)-phosphohistidine:sugar N(pai)-phosphotransferase (EC 2.7.1.69), no gene assigned.

Subsystem: Starch and sucrose metabolism